TCA cycle in Klebsiella pneumoniae sub pneumoniae MGH 78578 ATCC 700721

Genome GCF_000016305.1 (Gammaproteobacteria); 14 of 16 orthologous groups present.

- GltA, Citrate synthase (COG0372; EC 2.3.3.16): KPN_RS02605 (WP_004147414.1, 434 aa), KPN_RS03910 (WP_002894943.1, 427 aa)
- AcnA, Aconitase A (COG1048; EC 4.2.1.3): KPN_RS06830 (WP_015958231.1, 890 aa)
- AcnB, Aconitase B (COG1049; EC 4.2.1.3): KPN_RS00670 (WP_002888735.1, 865 aa)
- Icd, Isocitrate dehydrogenase (COG0538; EC 1.1.1.42): KPN_RS06115 (WP_004150800.1, 416 aa)
- LeuB, Isocitrate dehydrogenase (COG0473; EC 1.1.1.42): KPN_RS00425 (WP_002888487.1, 363 aa), KPN_RS05440 (WP_012068535.1, 361 aa)
- SucA, 2-oxoglutarate dehydrogenase complex, dehydrogenase (E1) component (COG0567; EC 1.2.4.2): KPN_RS03935 (WP_012068464.1, 935 aa)
- SucD, Succinyl-CoA synthetase, alpha subunit (COG0074; EC 6.2.1.5): KPN_RS03950 (WP_002895043.1, 289 aa)
- SdhA, Succinate dehydrogenase, flavoprotein subunit (COG1053; EC 1.3.5.1): KPN_RS02060 (WP_012068358.1, 558 aa), KPN_RS03925 (WP_004179067.1, 588 aa), KPN_RS08310 (WP_015958362.1, 925 aa), KPN_RS24550 (WP_015959288.1, 596 aa)
- SdhB/FrdB, Succinate dehydrogenase, Fe-S protein subunit (COG0479; EC 1.3.5.1): KPN_RS03930 (WP_002894954.1, 238 aa)
- TtdA, Fumarate hydratase class I, N-terminal domain (COG1951; EC 4.2.1.2): KPN_RS04090 (WP_009483848.1, 281 aa), KPN_RS08125 (WP_004179678.1, 548 aa), KPN_RS08295 (WP_004152246.1, 550 aa), KPN_RS19705 (WP_004188409.1, 299 aa)
- FumA, Fumarate hydratase class I, C-terminal domain (COG1838; EC 4.2.1.2): KPN_RS04080 (WP_041937595.1, 177 aa), KPN_RS08125 (WP_004179678.1, 548 aa), KPN_RS08295 (WP_004152246.1, 550 aa), KPN_RS19700 (WP_004188410.1, 205 aa)
- FumC, Fumarase hydratase, class II (COG0114; EC 4.2.1.2): KPN_RS08130 (WP_002903315.1, 466 aa)
- Mdh, Malate dehydrogenase (COG0039; EC 1.1.1.37): KPN_RS08770 (WP_002904491.1, 314 aa), KPN_RS19725 (WP_002918570.1, 312 aa)
- AllD, Malate dehydrogenase (COG2055; EC 1.1.1.37): KPN_RS11265 (WP_004148647.1, 359 aa), KPN_RS25850 (WP_015959376.1, 338 aa)
Not found in this genome: IcdM (COG2838), SucC (COG0045)
